Aromatic Compounds Degradation, Toluene Pathway in Smaragdicoccus niigatensis DSM 44881 NBRC 103563
Subsystem of EMBL GEMs Smaragdicoccus niigatensis DSM 44881 NBRC 103563, a genome-scale metabolic model of Smaragdicoccus niigatensis DSM 44881 NBRC 103563. It holds 5 reactions and 3 genes.
The model file names no subsystems; reactions are grouped by the subsystem or pathway that their identifiers have in BiGG, VMH, KEGG or MetaCyc, so a group may be only a fragment of its pathway.

reaction | equation | compartment | EC | gene rule | PMID
CAT23DOX: Catechol 2 3 dioxygenase | O2 + Catechol => 2-Hydroxymuconate semialdehyde | cytosol | 1.13.11.2 | - | -
HMSD: 2 Hydroxymuconate semialdehyde | H2O + NAD+ + 2-Hydroxymuconate semialdehyde => 3 H+ + NADH + 2-Hydroxymuconate | cytosol | 1.2.1.85 | WP_018159217.1 | -
4OT: 4 oxalocrotonate tautomerase | 2-Hydroxymuconate <=> 4-oxalocrotonate | cytosol | 5.3.2.6 | - | -
4OD: 4 oxalocrotonate decarboxylase | H+ + 4-oxalocrotonate => CO2 + 2-Oxopent-4-enoate | cytosol | - | WP_018158875.1 | -
HMSH: 2 hydroxymuconic semi aldehyde | H2O + 2-Hydroxymuconate semialdehyde => Formate + 2 H+ + 2-Oxopent-4-enoate | cytosol | 3.7.1.9 | WP_018161326.1 | -